A KEGG organism pathway
Organism: Burkholderia aenigmatica (Prokaryotes > Bacteria > Betaproteobacteria > Burkholderia)
Derived from the reference map by orthology, which does not show that the pathway is active here.

[Reactions]
* D-Glucose 1-phosphate => UDP-glucose. UTP + D-Glucose 1-phosphate <=> Diphosphate + UDP-glucose (R00289, EC 2.7.7.9). Catalysed by UTP--glucose-1-phosphate uridylyltransferase: galU (L3V59_34860), galU (L3V59_03735), galU (L3V59_07850).
* D-Glucose 1-phosphate <=> D-Glucose 6-phosphate (R08639, EC 5.4.2.2). Catalysed by phosphomannomutase / phosphoglucomutase: L3V59_04375.
* D-Glucose => D-Glucose 6-phosphate. ATP + D-Glucose <=> ADP + D-Glucose 6-phosphate (R00299, EC 2.7.1.2). Catalysed by glucokinase: L3V59_04715.
* alpha,alpha-Trehalose => D-Glucose. alpha,alpha-Trehalose + H2O <=> 2 D-Glucose (R00010, EC 3.2.1.28). Catalysed by alpha,alpha-trehalase: treA (L3V59_24655).
* D-Glucose 6-phosphate <=> D-Fructose 6-phosphate (R00771, EC 5.3.1.9). Catalysed by glucose-6-phosphate isomerase: pgi (L3V59_10940).
* UDP-glucose + D-Glucose 6-phosphate => alpha,alpha'-Trehalose 6-phosphate. UDP-glucose + alpha-D-Glucose 6-phosphate <=> UDP + alpha,alpha'-Trehalose 6-phosphate (R02737, EC 2.4.1.15). Catalysed by trehalose 6-phosphate synthase: otsA (L3V59_06205), otsA (L3V59_13890), otsA (L3V59_21465).
* alpha,alpha'-Trehalose 6-phosphate => alpha,alpha-Trehalose. alpha,alpha'-Trehalose 6-phosphate + H2O <=> alpha,alpha-Trehalose + Orthophosphate (R02778, EC 3.1.3.12). Catalysed by trehalose 6-phosphate phosphatase: otsB (L3V59_06200).
* Cellobiose => D-Glucose. Cellobiose + H2O <=> 2 D-Glucose (R00306, EC 3.2.1.21). Catalysed by beta-glucosidase: L3V59_14000, L3V59_19710; beta-glucosidase: L3V59_16845.
* Cellodextrin => Cellobiose + D-Glucose. Cellodextrin + (n-2) H2O <=> (n-2) D-Glucose + Cellobiose (R02887, EC 3.2.1.21). Catalysed by beta-glucosidase: L3V59_14000, L3V59_19710; beta-glucosidase: L3V59_16845.
* D-Fructose => D-Fructose 6-phosphate. ATP + D-Fructose <=> ADP + D-Fructose 6-phosphate (R00760, EC 2.7.1.4). Catalysed by fructokinase: L3V59_08360, L3V59_14935, L3V59_17010.
* Sucrose => Levan + D-Glucose. D-Glucose + Levan <=> Sucrose + Levan (R05140, EC 2.4.1.10). Catalysed by levansucrase: L3V59_20215.
* UDP-glucose => Cellulose. UDP-glucose + Cellulose <=> UDP + Cellulose (R02889, EC 2.4.1.12). Catalysed by cellulose synthase (UDP-forming): bcsA (L3V59_07565).
* beta-D-Glucoside => D-Glucose. beta-D-Glucoside + H2O <=> D-Glucose + ROH (R03527, EC 3.2.1.21). Catalysed by beta-glucosidase: L3V59_14000, L3V59_19710; beta-glucosidase: L3V59_16845.

The pathway described above: Starch and sucrose metabolism - Burkholderia aenigmatica
KEGG pathway baen00500
Class: Metabolism > Carbohydrate metabolism
